Organism: Mus musculus (translated from human by orthology)
Evidence: text mining, prediction, high-throughput screens or automatic expansion of pathway diagrams; not curated as such by hand

Text-mined or predicted regulation:
1. Egf (Pro-epidermal growth factor) acts on [this gene product] [BEL-Large-Corpus; PMID 17081983]
2. Transcription factors without a cited paper, each regulates transcription of [this gene product]: Cebpa, Esr1, Fos, Gata3, Hnf4a, Sox2, Tfap2c [PAZAR, DoRothEA confidence D]; Ctcf, Tp53 [ARACNe-GTEx, PAZAR, DoRothEA confidence D]; E2f4 [PAZAR, ReMap, DoRothEA confidence B]; Ep300 [ENCODE-distal]; Foxm1 [ARACNe-GTEx, ReMap, DoRothEA confidence C]; Glyr1, Satb1 [ReMap, DoRothEA confidence D]

Target: Ncapd2
Identifier: A0A087WNQ1